Propanoyl-CoA degradation in Pseudothioclava arenosa

Class: Metabolic intermediate metabolism. Proteins placed by automatic annotation (unreviewed entries).

Sub-pathway: succinyl-CoA from propanoyl-CoA
Step 1 of 3: propionyl-CoA carboxylase (EC 6.4.1.3). Genes: CLN94_03045 (A0A2A4CTM4)
  propanoyl-CoA + hydrogencarbonate + ATP = (S)-methylmalonyl-CoA + ADP + phosphate + H(+) [RHEA:23720]
